One subsystem of EMBL GEMs Dyadobacter alkalitolerans DSM 23607, a genome-scale metabolic model of Dyadobacter alkalitolerans DSM 23607: 4 reactions and 2 genes.
The model file names no subsystems; reactions are grouped by the subsystem or pathway that their identifiers have in BiGG, VMH, KEGG or MetaCyc, so a group may be only a fragment of its pathway.

1. 6-phospho-beta-galactosidase
   H2O + Lactose-6-phosphate → D-Glucose + D-Galactose 6-phosphate  (cytosol)
   Genes: WP_026632307.1

2. Galactose-6-phosphate isomerase
   D-Galactose 6-phosphate ⇌ D-Tagatose 6-phosphate  (cytosol)

3. Galactose 1 phosphate uridylyltransferase, EC 2.7.7.64
   Alpha-D-Galactose 1-phosphate + H+ + UTP ⇌ Diphosphate + UDPgalactose  (cytosol)

4. Raffinose galactohydrolase, EC 3.2.1.22
   H2O + Raffinose → D-Galactose + Sucrose  (cytosol)
   Genes: WP_035361195.1

Subsystem: Galactose metabolism